Organism: Mus musculus (translated from human by orthology)
Evidence: text mining, prediction, high-throughput screens or automatic expansion of pathway diagrams; not curated as such by hand

Text-mined or predicted regulation:
1. Transcription factors without a cited paper, each regulates transcription of [this gene product]: Batf, Bcl11a, Ep300, Irf4, Mef2a, Pax5, Rad21, Spi1, Tbp [ENCODE-distal]; Ctcf [ENCODE-distal, PAZAR, DoRothEA confidence D]; Ebf1 [ENCODE-proximal]; Egr1, Foxa1, Gata2, Gata3, Mitf [PAZAR, DoRothEA confidence D]; Tfap2c [ARACNe-GTEx, PAZAR, DoRothEA confidence D]

Target: Rab38
Identifier: Q8QZZ8
Protein name: Ras-related protein Rab-38